Mob4
Organism: Mus musculus (translated from human by orthology)
Evidence: text mining, prediction, high-throughput screens or automatic expansion of pathway diagrams; not curated as such by hand
Identifier: Q6PEB6
Protein name: MOB-like protein phocein

Text-mined or predicted regulation:
- Transcription factors without a cited paper, each regulates transcription of Mob4: Cebpa, E2f4, Ets1, Gata3, Hnf4a, Prdm14 [PAZAR, DoRothEA confidence D]; Egr1, Ep300 [ENCODE-proximal]; Foxp1 [HOCOMOCO, PAZAR, DoRothEA confidence C]